MapMan bin: Enzyme classification > EC_1 oxidoreductases > EC_1.10 oxidoreductase acting on diphenol or related substance as donor
Species: Glycine max
Database: MapMan bin assignment (PLAZA 5.0)
Identifier: 50.1.10
Parent bin: Enzyme classification > EC_1 oxidoreductases

Genes assigned to this bin (75):
- LOC100808812 (L-ascorbate oxidase)
- LOC100798971 (monocopper oxidase-like protein SKU5)
- LOC100814128 (laccase-14)
- Glyma.18G193300
- LOC100806093 (laccase-3)
- LOC100808617 (laccase-15)
- LOC100775285 (L-ascorbate oxidase homolog)
- Glyma.18G131900
- LOC100819758 (L-ascorbate oxidase homolog)
- LOC547704 (diphenol oxidase laccase)
- LOC100810107 (L-ascorbate oxidase homolog)
- LOC121172710 (monocopper oxidase-like protein SKU5)
- LOC100815672 (laccase-3)
- LOC100814392 (laccase-7)
- LOC100817468 (laccase-15)
- AO (ascorbate oxidase)
- LOC100812879 (laccase-7)
- LOC100810503 (L-ascorbate oxidase homolog)
- Glyma.08G359233
- LOC100789406 (laccase-6)
- LOC100815453 (laccase-7)
- LOC100793354 (laccase-15)
- LOC100775521 (L-ascorbate oxidase homolog)
- LOC100796454 (laccase-17)
- LOC100797670 (L-ascorbate oxidase homolog)
- LOC100783077 (L-ascorbate oxidase homolog)
- LOC100810923 (monocopper oxidase-like protein SKS1)
- LOC100792148 (laccase-11)
- Glyma.20G051602
- LOC100775325 (monocopper oxidase-like protein SKS1)
- LOC100812336 (laccase-7)
- Glyma.20G192900
- Glyma.10G197300
- LOC100782413 (L-ascorbate oxidase homolog)
- LOC100785427 (laccase-3)
- LOC100796699 (L-ascorbate oxidase homolog)
- LOC100776222 (L-ascorbate oxidase homolog)
- LOC100812197 (L-ascorbate oxidase homolog)
- LOC100798339 (monocopper oxidase-like protein SKU5)
- Glyma.08G359167
- LOC100809971 (L-ascorbate oxidase homolog)
- LOC100779180 (laccase-11)
- LOC100788318 (monocopper oxidase-like protein SKU5)
- LOC100796956 (laccase-5)
- LOC100793934 (L-ascorbate oxidase homolog)
- LOC100776011 (L-ascorbate oxidase)
- LOC100798427 (laccase-11)
- LOC100797749 (laccase-5)
- LOC100818914 (L-ascorbate oxidase homolog)
- LOC100791301 (L-ascorbate oxidase homolog)
- LOC102666289 (L-ascorbate oxidase)
- LOC100814926 (laccase-7)
- LOC100799744 (multicopper oxidase LPR2)
- Glyma.09G132400
- LOC100782355 (L-ascorbate oxidase homolog)
- LOC100786719 (laccase-3)
- LOC100808948 (laccase-12)
- Glyma.06G284300
- Glyma.02G274750
- LOC100799343 (laccase-7)
- LOC100811543 (monocopper oxidase-like protein SKU5)
- LOC100815570 (L-ascorbate oxidase homolog)
- LOC100812862 (multicopper oxidase LPR2)
- LOC100803876 (laccase-6)
- LOC100820452 (laccase-11)
- LOC100812416 (L-ascorbate oxidase homolog)
- LOC100814779 (laccase-7)
- Glyma.05G082700
- Glyma.18G193200
- Glyma.07G146000
- LOC100810636 (L-ascorbate oxidase homolog)
- Glyma.02G076300
- LOC100788550 (laccase-15-like)
- LOC100788301 (laccase-15)
- B13-1-1 (syringolide-induced protein B13-1-1)
